Hematopoietic cell lineage - Talpa occidentalis (Iberian mole)
KEGG pathway tod04640
Organism: Talpa occidentalis (Iberian mole) (Eukaryotes > Animals > Mammals > Eulipotyphla)
Genes are placed on KEGG's reference pathway by orthology. The organism may not use every step.
Class: Organismal Systems > Immune system

[Genes]
DNTT (119233784): DNA nucleotidylexotransferase [K00977; EC 2.7.7.31]
119260627: ADP-ribosyl cyclase/cyclic ADP-ribose hydrolase 1-like [K01242; EC 3.2.2.6, 2.4.99.20]
119260628: ADP-ribosyl cyclase/cyclic ADP-ribose hydrolase 1-like [K01242; EC 3.2.2.6, 2.4.99.20]
119260630: ADP-ribosyl cyclase/cyclic ADP-ribose hydrolase 1-like [K01242; EC 3.2.2.6, 2.4.99.20]
119261103: ADP-ribosyl cyclase/cyclic ADP-ribose hydrolase 1-like isoform X2 [K01242; EC 3.2.2.6, 2.4.99.20]
119261298: ADP-ribosyl cyclase/cyclic ADP-ribose hydrolase 1-like [K01242; EC 3.2.2.6, 2.4.99.20]
MME (119257895): neprilysin [K01389; EC 3.4.24.11]
TNF (119253235): tumor necrosis factor isoform X1 [K03156]
CD55 (119233829): decay accelerating factor [K04006]
CD59 (119255378): CD59 antigen [K04008]
119234695: complement receptor type 1-like [K04012]
119259186: interleukin 1 alpha [K04383]
119259187: interleukin 1 alpha [K04383]
IL1R1 (119259279): interleukin 1 receptor type I [K04386]
IL1R2 (119259925): interleukin 1 receptor type II [K04387]
CD14 (119242904): monocyte differentiation antigen CD14 [K04391]
IL1B (119259188): interleukin-1 beta isoform X1 [K04519]
IL6R (119236842): interleukin-6 receptor subunit alpha [K05055]
IL11RA (119230730): interleukin 11 receptor alpha [K05056]
CSF3R (119236146): granulocyte colony-stimulating factor receptor [K05061]
119246374: granulocyte-macrophage colony-stimulating factor receptor alpha [K05066]
IL2RA (119244171): interleukin-2 receptor subunit alpha [K05068]
IL4R (119241806): interleukin-4 receptor subunit alpha [K05071]
IL7R (119261071): interleukin-7 receptor subunit alpha isoform X1 [K05072]
EPOR (119240974): erythropoietin receptor isoform X1 [K05079]
CSF1R (119243273): macrophage colony-stimulating factor 1 receptor [K05090; EC 2.7.10.1]
KIT (119261155): mast/stem cell growth factor receptor Kit isoform X1 [K05091; EC 2.7.10.1]
FLT3 (119258796): receptor-type tyrosine-protein kinase FLT3 [K05092; EC 2.7.10.1]
IL6 (119243289): interleukin-6 [K05405]
IL11 (119249757): interleukin 11 [K05417]
CSF3 (119231567): granulocyte colony-stimulating factor isoform X2 [K05423]
CSF2 (119242737): granulocyte-macrophage colony-stimulating factor [K05427]
IL5 (119243489): interleukin-5 [K05428]
IL4 (119243728): interleukin-4 [K05430]
IL7 (119240528): interleukin-7 isoform X2 [K05431]
EPO (119242332): erythropoietin [K05437]
CSF1 (119235789): macrophage colony-stimulating factor 1 isoform X1 [K05453]
FLT3LG (119249581): fms-related tyrosine kinase 3 ligand isoform X1 [K05454]
KITLG (119247448): kit ligand isoform X1 [K05461]
CD44 (119255365): CD44 antigen isoform X3 [K06256]
CD36 (119244841): platelet glycoprotein 4 [K06259]
GP5 (119256799): platelet glycoprotein V [K06260]
GP1BA (119231706): platelet glycoprotein Ib alpha chain [K06261]
GP1BB (119234681): platelet glycoprotein Ib beta chain [K06262]
GP9 (119252497): platelet glycoprotein IX [K06263]
119240126: LOW QUALITY PROTEIN: T-cell surface glycoprotein CD1e, membrane-associated-like [K06448]
CD2 (119235575): T-cell surface glycoprotein CD2 [K06449]
119239888: T-cell surface glycoprotein CD3 delta chain [K06450]
119239887: T-cell surface glycoprotein CD3 epsilon chain [K06451]
119242080: T-cell surface glycoprotein CD3 gamma chain [K06452]
CD4 (119247775): T-cell surface glycoprotein CD4 isoform X3 [K06454]
CD5 (119248828): T-cell surface glycoprotein CD5 [K06455]
119248837: T-cell surface glycoprotein CD5 [K06455]
119259889: T-cell surface glycoprotein CD8 alpha chain-like [K06458]
119259890: T-cell surface glycoprotein CD8 alpha chain-like isoform X2 [K06458]
CD8B (119259149): T-cell surface glycoprotein CD8 beta chain [K06459]
CD9 (119247801): CD9 antigen [K06460]
119241701: integrin alpha M [K06461]
CD19 (119241794): B-lymphocyte antigen CD19 [K06465]
MS4A1 (119250538): B-lymphocyte antigen CD20 [K06466]
CD22 (119250157): CD22 antigen [K06467]
FCER2 (119240349): low affinity immunoglobulin epsilon Fc receptor [K06468]
119255152: LOW QUALITY PROTEIN: signal transducer CD24-like [K06469]
CD34 (119233878): CD34 antigen [K06474]
CD37 (119249575): CD37 antigen [K06475]
ITGA2B (119231095): integrin alpha-IIb [K06476]
ITGA1 (119261356): integrin alpha-1 isoform X1 [K06480]
ITGA2 (119261366): integrin alpha-2 isoform X1 [K06481]
ITGA3 (119232129): integrin alpha-3 [K06482]
ITGA4 (119255992): integrin alpha-4 isoform X1 [K06483]
ITGA5 (119248012): integrin alpha-5 [K06484]
ITGA6 (119255931): integrin alpha-6 isoform X1 [K06485]
ITGB3 (119230608): integrin beta-3 [K06493]
FCGR1A (119235968): high affinity immunoglobulin gamma Fc receptor I [K06498]
TFRC (119257431): transferrin receptor [K06503]
GYPA (119234128): glycophorin A [K06575]
119251395: LOW QUALITY PROTEIN: HLA class II histocompatibility antigen, DP alpha 1 chain-like [K06752]
119252077: boLa class II histocompatibility antigen, DQB*0101 beta chain-like [K06752]
119252079: LOW QUALITY PROTEIN: HLA class II histocompatibility antigen, DO beta chain-like [K06752]
119252300: H-2 class II histocompatibility antigen, E-S beta chain-like [K06752]
119252301: DLA class II histocompatibility antigen, DR-1 beta chain-like [K06752]
119252303: SLA class II histocompatibility antigen, DQ haplotype D alpha chain-like [K06752]
119252305: LOW QUALITY PROTEIN: HLA class II histocompatibility antigen, DQ beta 2 chain-like [K06752]
119252306: boLa class II histocompatibility antigen, DQB*0101 beta chain-like [K06752]
119252307: HLA class II histocompatibility antigen, DQ alpha 2 chain-like [K06752]
119252309: boLa class II histocompatibility antigen, DQB*0101 beta chain-like [K06752]
119252310: SLA class II histocompatibility antigen, DQ haplotype D alpha chain-like [K06752]
119252317: SLA class II histocompatibility antigen, DQ haplotype D alpha chain-like [K06752]
119252318: HLA class II histocompatibility antigen, DQ beta 1 chain-like isoform X1 [K06752]
119252320: HLA class II histocompatibility antigen, DO beta chain [K06752]
119252323: HLA class II histocompatibility antigen, DM alpha chain [K06752]
119252326: LOW QUALITY PROTEIN: HLA class II histocompatibility antigen, DO alpha chain [K06752]
119253063: DLA class II histocompatibility antigen, DR-1 beta chain-like [K06752]
119253072: LOW QUALITY PROTEIN: RLA class II histocompatibility antigen, DP alpha-1 chain-like [K06752]
119253280: mamu class II histocompatibility antigen, DR alpha chain [K06752]
119253282: HLA class II histocompatibility antigen, DM beta chain [K06752]
THPO (119257354): thrombopoietin [K06854]
ANPEP (119244228): aminopeptidase N [K11140; EC 3.4.11.2]
